Pantoea agglomerans PSV1-7
==========================

Carbohydrate-active enzymes of this genome, by CAZy family (locus or protein name [GenBank protein]).
Taxonomy ID: 549
Lineage: cellular organisms; Bacteria; Pseudomonadati; Pseudomonadota; Gammaproteobacteria; Enterobacterales; Erwiniaceae; Pantoea; group; Pantoea agglomerans
Glycoside Hydrolases (GH) in 50 proteins; GlycosylTransferases (GT) in 54 proteins; Carbohydrate Esterases (CE) in 3 proteins; Carbohydrate-Binding Modules (CBM) in 9 proteins

GH1
  L2D04_14795 [UJQ22787.1]
  L2D04_06420 [UJQ24721.1]
  L2D04_20480 (AscB) [UJQ25410.1]
  L2D04_06330 [UJQ24703.1]
  L2D04_20010 [UJQ25874.1]
GH1+GT4
  L2D04_16720 [UJQ23138.1]
GH2
  L2D04_17545 [UJQ23296.1]
GH3
  L2D04_15925 (BglX) [UJQ22995.1]
  L2D04_14495 (NagZ) [UJQ22730.1]
GH8
  L2D04_02310 [UJQ23953.1]
GH13
  L2D04_04360 [UJQ24334.1]
  L2D04_12980 (TreY) [UJQ22459.1]
  L2D04_10455 (AmyA) [UJQ21979.1]
GH15
  L2D04_15965 [UJQ23003.1]
  L2D04_12135 [UJQ22298.1]
GH20
  L2D04_00620 [UJQ23651.1]
  L2D04_15940 [UJQ22998.1]
GH23
  L2D04_13780 [UJQ22600.1]
  L2D04_06100 (MltC) [UJQ24660.1]
  L2D04_18850 (SltY) [UJQ23535.1]
  L2D04_14275 (EmtA) [UJQ22690.1]
  L2D04_07580 (MltF) [UJQ24926.1]
GH23+CBM50+CBM50
  L2D04_17925 (MltD) [UJQ23365.1]
GH24
  L2D04_17680 [UJQ23321.1]
  L2D04_19900 [UJQ25988.1]
GH28
  L2D04_01170 [UJQ25400.1]
GH31
  L2D04_05925 [UJQ24627.1]
GH32
  L2D04_22155 [UJQ26091.1]
GH33
  L2D04_18340 [UJQ23439.1]
GH37
  L2D04_14205 (TreA) [UJQ22676.1]
  L2D04_06030 (TreF) [UJQ25272.1]
GH42
  L2D04_21665 [UJQ25629.1]
GH43
  L2D04_18420 [UJQ23451.1]
GH53
  L2D04_21670 [UJQ25630.1]
GH73
  L2D04_14625 (FlgJ) [UJQ22754.1]
GH77
  L2D04_04335 (MalQ) [UJQ24329.1]
  L2D04_21070 (MalQ) [UJQ25520.1]
GH102
  L2D04_06545 (MltA) [UJQ24741.1]
GH103
  L2D04_07010 (MltB) [UJQ24832.1]
GH105
  L2D04_14525 [UJQ22735.1]
GH186
  L2D04_14780 [UJQ25350.1]
  L2D04_08880 [UJQ25162.1]
GHnc
  L2D04_23160 [UJQ26146.1]
  L2D04_14550 (YceG) [UJQ22739.1]
GT1
  L2D04_21275 [UJQ25558.1]
GT2
  L2D04_03235 [UJQ24124.1]
  L2D04_09500 [UJQ21802.1]
  L2D04_09420 [UJQ21786.1]
  L2D04_02280 (BcsA) [UJQ23947.1]
  L2D04_03215 [UJQ24120.1]
  L2D04_15230 [UJQ22864.1]
  L2D04_22525 (ArnC) [UJQ26030.1]
  L2D04_09495 (fragment) [UJQ21801.1]
  L2D04_02330 (BcsA) [UJQ23957.1]
  L2D04_10380 [UJQ21965.1]
  L2D04_09415 [UJQ21785.1]
  L2D04_14850 [UJQ22798.1]
  L2D04_14775 (MdoH) [UJQ22784.1]
GT4
  L2D04_06185 [UJQ25273.1]
  L2D04_03225 [UJQ24122.1]
  L2D04_09440 [UJQ21790.1]
  L2D04_03280 [UJQ24132.1]
  L2D04_09425 [UJQ21787.1]
GT4+GT4
  L2D04_09490 [UJQ21800.1]
GT5
  L2D04_04255 (GlgA) [UJQ24314.1]
GT8
  L2D04_09725 [UJQ21844.1]
  L2D04_03240 [UJQ24125.1]
GT9
  L2D04_14335 [UJQ22699.1]
  L2D04_14345 [UJQ22701.1]
  L2D04_03230 (RfaQ) [UJQ24123.1]
  L2D04_03255 (RfaF) [UJQ24128.1]
  L2D04_03250 (RfaC) [UJQ24127.1]
GT17
  L2D04_10400 [UJQ21969.1]
GT19
  L2D04_18055 (LpxB) [UJQ23386.1]
GT20
  L2D04_10590 (OtsA) [UJQ22004.1]
  L2D04_20140 [UJQ25898.1]
GT26
  L2D04_02150 (RffM) [UJQ23922.1]
GT28
  L2D04_18520 (MurG) [UJQ23471.1]
GT30
  L2D04_03220 (WaaA) [UJQ24121.1]
GT35
  L2D04_21065 (MalP) [UJQ25519.1]
  L2D04_04260 (GlgP) [UJQ24315.1]
  L2D04_04330 (MalP) [UJQ24328.1]
GT51
  L2D04_00975 (MtgA) [UJQ23717.1]
  L2D04_07685 (PbpC) [UJQ24946.1]
  L2D04_04420 (MrcA) [UJQ24346.1]
  L2D04_18205 (MrcB) [UJQ23414.1]
GT56
  L2D04_02160 [UJQ23924.1]
GT81
  L2D04_10235 [UJQ21938.1]
GT83
  L2D04_22540 (ArnT) [UJQ26033.1]
GT84+GH189+GH94
  L2D04_05575 [UJQ24560.1]
GT101
  L2D04_12325 [UJQ22333.1]
GT119
  L2D04_16585 (MrdB) [UJQ25365.1]
  L2D04_18525 (FtsW) [UJQ23472.1]
GT120
  L2D04_02155 (WzyE) [UJQ23923.1]
GT121
  L2D04_06190 [UJQ24677.1]
GT122
  L2D04_09410 [UJQ21784.1]
GTnc
  L2D04_12110 [UJQ22293.1]
CE4
  L2D04_17880 (PuuE) [UJQ23358.1]
CE9
  L2D04_16440 (NagA) [UJQ23092.1]
CE11
  L2D04_18490 (LpxC) [UJQ23465.1]
CBM48+GH13
  L2D04_12985 (GlgX) [UJQ22460.1]
  L2D04_04245 (GlgX) [UJQ24312.1]
  L2D04_04240 (GlgB) [UJQ24311.1]
  L2D04_12975 (TreZ) [UJQ22458.1]
CBM50
  L2D04_17310 (LysM) [UJQ23250.1]
  L2D04_10785 (MepM) [UJQ22041.1]
  L2D04_06775 (NlpD) [UJQ24787.1]
CBM50+CBM50
  L2D04_05155 (AmiB) [UJQ24481.1]